# Phytohormone action > salicylic acid > conjugation and degradation > 4-substituted benzoates-glutamate ligase

Organism: Arabidopsis thaliana
Source: MapMan bin assignment (PLAZA 5.0)

Genes assigned to this bin (1):
- PBS3 (Auxin-responsive GH3 family protein)

Identifier: 11.8.3.2
Parent bin: Phytohormone action > salicylic acid > conjugation and degradation
